Pathway: DNA replication - Metamycoplasma canadense
KEGG pathway mcan03030
Organism: Metamycoplasma canadense (Prokaryotes > Bacteria > Mycoplasmatota > Metamycoplasma)
The steps and any description are KEGG's general ones. This genome's genes are matched to them by orthology.
Only part of this genome's gene assignments is listed here.
Class: Genetic Information Processing > Replication and repair

Genes
* lig (MCAN360_0028): DNA ligase (NAD+) [K01972; EC 6.5.1.2]
* dnaB (MCAN360_0359): replicative DNA helicase [K02314; EC 5.6.2.3]
* dnaG (MCAN360_0746): DNA primase [K02316; EC 2.7.7.101]
* dnaE (MCAN360_0499): DNA polymerase III subunit alpha [K02337; EC 2.7.7.7]
* dnaN (MCAN360_0249): DNA polymerase III subunit beta [K02338; EC 2.7.7.7]
* holA (MCAN360_0021): DNA polymerase III subunit delta [K02340; EC 2.7.7.7]
* dnaX (MCAN360_0543): DNA polymerase III subunit gamma/tau [K02343; EC 2.7.7.7]
* ssb (MCAN360_0461): single-strand DNA-binding protein [K03111]
* rnhC (MCAN360_0463): ribonuclease HII [K03470; EC 3.1.26.4]
* polC (MCAN360_0134): DNA polymerase III subunit alpha, Gram-positive type [K03763; EC 2.7.7.7]
